Caprolactam degradation - Microbacterium neungamense
KEGG pathway mnf00930
Organism: Microbacterium neungamense (Prokaryotes > Bacteria > Actinomycetota > Microbacterium)
The steps and any description are KEGG's general ones. This genome's genes are matched to them by orthology.
Class: Metabolism > Xenobiotics biodegradation and metabolism

[Reactions]
  5-Carboxy-2-pentenoyl-CoA => (3S)-3-Hydroxyadipyl-CoA. 5-Carboxy-2-pentenoyl-CoA + H2O <=> (3S)-3-Hydroxyadipyl-CoA (R06942, EC 4.2.1.17). Catalysed by enoyl-CoA hydratase: JSY13_11185.
  N-(6-Aminohexanoyl)-6-aminohexanoate => 6-Aminohexanoate. N-(6-Aminohexanoyl)-6-aminohexanoate + H2O <=> 2 6-Aminohexanoate (R00059, EC 3.5.1.46). Catalysed by 6-aminohexanoate-oligomer exohydrolase: JSY13_10210.
  [N-(6-Aminohexanoyl)]n <=> N-(6-Aminohexanoyl)-6-aminohexanoate (R10979, EC 3.5.1.46). Catalysed by 6-aminohexanoate-oligomer exohydrolase: JSY13_10210.

[Compounds on the reference map, across all species]
Cyclohexanone; Cyclohexylamine; Cyclohexanol; 2-Hydroxycyclohexan-1-one; N-(6-Aminohexanoyl)-6-aminohexanoate; epsilon-Caprolactone; 3-Oxoadipyl-CoA; 6-Aminohexanoate; Cyclohexylsulfamate; 6-Hydroxyhexan-6-olide; trans-1,2-Cyclohexanediol; 1,8-Diazacyclotetradecane-2,9-dione; Adipate semialdehyde; 6-Hydroxyhexanoic acid; Adipate; Cyclohexane-1,2-dione; epsilon-Caprolactam; Cyclohexane; N-Cyclohexylformamide; Cyclohexyl isocyanide; cis-1,2-Cyclohexanediol; Adipyl-CoA; 5-Carboxy-2-pentenoyl-CoA; (3S)-3-Hydroxyadipyl-CoA; [N-(6-Aminohexanoyl)]n; 6-Aminohexanoate cyclic oligomer

[Related pathways]
  Benzoate degradation
